Organism: Sodiomyces alkalinus F11. Proteins placed by automatic annotation (unreviewed entries).

Sub-pathway: L-histidine from 5-phospho-alpha-D-ribose 1-diphosphate
Step 1 of 9: ATP phosphoribosyltransferase (EC 2.4.2.17). Genes: SODALDRAFT_280761 (A0A3N2PR31)
  1-(5-phospho-beta-D-ribosyl)-ATP + diphosphate = 5-phospho-alpha-D-ribose 1-diphosphate + ATP [RHEA:18473]
Step 3 of 9: phosphoribosyl-AMP cyclohydrolase (EC 3.5.4.19); phosphoribosyl-ATP diphosphatase (EC 3.6.1.31); histidinol dehydrogenase (EC 1.1.1.23). Genes: SODALDRAFT_292947 (A0A3N2PYG0)
  1-(5-phospho-beta-D-ribosyl)-5'-AMP + H2O = 1-(5-phospho-beta-D-ribosyl)-5-[(5-phospho-beta-D-ribosylamino)methylideneamino]imidazole-4-carboxamide [RHEA:20049]
  1-(5-phospho-beta-D-ribosyl)-ATP + H2O = 1-(5-phospho-beta-D-ribosyl)-5'-AMP + diphosphate + H(+) [RHEA:22828]
  L-histidinol + 2 NAD(+) + H2O = L-histidine + 2 NADH + 3 H(+) [RHEA:20641]
Step 4 of 9: 1-(5-phosphoribosyl)-5-[(5-phosphoribosylamino)methylideneamino]imidazole-4-carboxamide isomerase (EC 5.3.1.16). Genes: SODALDRAFT_334112 (A0A3N2PV11)
  1-(5-phospho-beta-D-ribosyl)-5-[(5-phospho-beta-D-ribosylamino)methylideneamino]imidazole-4-carboxamide = 5-[(5-phospho-1-deoxy-D-ribulos-1-ylimino)methylamino]-1-(5-phospho-beta-D-ribosyl)imidazole-4-carboxamide [RHEA:15469]
Step 5 of 9: imidazole glycerol-phosphate synthase (EC 4.3.2.10); glutaminase (EC 3.5.1.2). Genes: SODALDRAFT_331530 (A0A3N2Q4P8)
  5-[(5-phospho-1-deoxy-D-ribulos-1-ylimino)methylamino]-1-(5-phospho-beta-D-ribosyl)imidazole-4-carboxamide + L-glutamine = D-erythro-1-(imidazol-4-yl)glycerol 3-phosphate + 5-amino-1-(5-phospho-beta-D-ribosyl)imidazole-4-carboxamide + L-glutamate + H(+) [RHEA:24793]
  L-glutamine + H2O = L-glutamate + NH4(+) [RHEA:15889]
Step 6 of 9: imidazoleglycerol-phosphate dehydratase (EC 4.2.1.19). Genes: SODALDRAFT_294543 (A0A3N2PXJ7)
  D-erythro-1-(imidazol-4-yl)glycerol 3-phosphate = 3-(imidazol-4-yl)-2-oxopropyl phosphate + H2O [RHEA:11040]
Step 8 of 9: histidinol-phosphatase (EC 3.1.3.15). Genes: SODALDRAFT_331565 (A0A3N2PIU3)
  L-histidinol phosphate + H2O = L-histidinol + phosphate [RHEA:14465]

Pathway: L-histidine biosynthesis (amino-acid biosynthesis) in Sodiomyces alkalinus F11.
